One subsystem of EMBL GEMs Crinalium epipsammum PCC 9333, a genome-scale metabolic model of Crinalium epipsammum PCC 9333: 11 reactions and 10 genes.
The model file names no subsystems; reactions are grouped by the subsystem or pathway that their identifiers have in BiGG, VMH, KEGG or MetaCyc, so a group may be only a fragment of its pathway.

- Allantoate + H2O ⇌ (-)-Ureidoglycolate + Urea in the cytosol. Allantoate amidinohydrolase  reversible (EC 3.5.3.4), no gene assigned.
- ATP + Alpha-D-Ribose 5-phosphate ⇌ AMP + H+ + 5-Phospho-alpha-D-ribose 1-diphosphate in the cytosol. Phosphoribosylpyrophosphate synthetase (EC 2.7.6.1), encoded by WP_015204731.1.
- ATP + 5-Phospho-alpha-D-ribose 1-diphosphate → Diphosphate + 1-(5-Phosphoribosyl)-ATP in the cytosol. ATP phosphoribosyltransferase (EC 2.4.2.17), encoded by WP_041226507.1.
- H2O + 1-(5-Phosphoribosyl)-ATP → H+ + Diphosphate + 1-(5-Phosphoribosyl)-AMP in the cytosol. Phosphoribosyl-ATP pyrophosphatase (EC 3.6.1.31), encoded by WP_015203093.1.
- H2O + 1-(5-Phosphoribosyl)-AMP → 1-(5-Phosphoribosyl)-5-[(5-phosphoribosylamino)methylideneamino]imidazole-4-carboxamide in the cytosol. Phosphoribosyl-AMP cyclohydrolase (EC 3.5.4.19), encoded by WP_015203093.1.
- 1-(5-Phosphoribosyl)-5-[(5-phosphoribosylamino)methylideneamino]imidazole-4-carboxamide ⇌ 5-[(5-phospho-1-deoxyribulos-1-ylamino)methylideneamino]-1-(5-phosphoribosyl)imidazole-4-carboxamide in the cytosol. 1-(5-phosphoribosyl)-5-[(5-phosphoribosylamino)methylideneamino)imidazole-4-carboxamide isomerase (EC 5.3.1.16), encoded by WP_015203015.1.
- L-Glutamine + 5-[(5-phospho-1-deoxyribulos-1-ylamino)methylideneamino]-1-(5-phosphoribosyl)imidazole-4-carboxamide → 5-Amino-1-(5-Phospho-D-ribosyl)imidazole-4-carboxamide + D-erythro-1-(Imidazol-4-yl)glycerol 3-phosphate + L-Glutamate + H+ in the cytosol. Imidazole-glycerol-3-phosphate synthase (EC 4.1.3.-), encoded by WP_015202094.1 or WP_015202805.1.
- D-erythro-1-(Imidazol-4-yl)glycerol 3-phosphate → H2O + 3-(Imidazol-4-yl)-2-oxopropyl phosphate in the cytosol. Imidazoleglycerol-phosphate dehydratase (EC 4.2.1.19), encoded by WP_015202425.1.
- L-Glutamate + 3-(Imidazol-4-yl)-2-oxopropyl phosphate → 2-Oxoglutarate + L-Histidinol phosphate in the cytosol. Histidinol-phosphate transaminase (EC 2.6.1.9), encoded by WP_015203481.1.
- H2O + L-Histidinol phosphate → L-Histidinol + Phosphate in the cytosol. Histidinol-phosphatase (EC 3.1.3.15), encoded by WP_015203333.1.
- H2O + L-Histidinol + 2 NAD+ → 3 H+ + L-Histidine + 2 NADH in the cytosol. Histidinol dehydrogenase (EC 1.1.1.23), encoded by WP_015203656.1.

Genes: WP_041226507.1, WP_015203656.1, WP_015203333.1, WP_015203481.1, WP_015202094.1, WP_015202805.1, WP_015202425.1, WP_015203093.1, WP_015203015.1, WP_015204731.1

Subsystem: Histidine metabolism